Organism: Bifidobacterium callitrichidarum. Proteins placed by automatic annotation (unreviewed entries).

Sub-pathway: D-ribose 5-phosphate from beta-D-ribopyranose
Step 2 of 2: ribokinase (EC 2.7.1.15). Genes: rbsK (DF196_08145, A0A2U2N6N2)
  D-ribose + ATP = D-ribose 5-phosphate + ADP + H(+) [RHEA:13697]

Pathway: D-ribose degradation (carbohydrate metabolism) in Bifidobacterium callitrichidarum.
